One subsystem of 2763661.3 (emmamglass/ProbioticsAndWomensHealth), a genome-scale metabolic model of Bianquea renquensis: 19 reactions and 25 genes.
The model file names no subsystems; reactions are grouped by the subsystem or pathway that their identifiers have in BiGG, VMH, KEGG or MetaCyc, so a group may be only a fragment of its pathway.
Gene identifiers with a prefix, such as lmk:LMES_0920, appear to be sequence matches in KEGG and can belong to other species.

1. cardiolipin synthase, EC 2.7.8.-
   2 Phosphatidylglycerol <=> Cardiolipin + Glycerol  (cytosol)
   Genes: lmk:LMES_0920 or liv:LIV_0008 or xph:XppCFBP6546_13635 or tur:AT726_03675 or anr:Ana3638_18280 or bsm:BSM4216_3534

2. Cdp-Diacylglycerol:Phosphatidylglycerol 3-Phosphatidyltransferase, EC 2.7.8.-
   CDP-diacylglycerol + Phosphatidylglycerol <=> Cardiolipin + CMP + H+  (cytosol)
   Genes: ruk:A4V00_10865

3. Sn-Glycerol-1-Phosphate:Nad 2-Oxidoreductase, EC 1.1.1.261
   DL-Glyceryl 1-phosphate + NAD <=> NADH + H+ + Glycerone-phosphate  (cytosol)
   Genes: rbp:B6259_00975 or pft:JBW_00972

4. 1.1.1.8-RXN, EC 1.1.1.94
   Glycerol-3-phosphate + NAD <=> NADH + H+ + Glycerone-phosphate  (cytosol)
   Genes: blau:DQQ01_09765

5. Glycerol-3-Phosphate Dehydrogenase (Nad(P)+)-(Nadp), EC 1.1.1.94
   NADP + Glycerol-3-phosphate <=> NADPH + H+ + Glycerone-phosphate  (cytosol)
   Genes: blau:DQQ01_09765

6. RXN-6841, EC 1.1.5.3, 1.1.99.5
   FAD + Glycerol-3-phosphate <=> FADH2 + Glycerone-phosphate  (cytosol)
   Genes: mas:Mahau_0426

7. Sn-Glycerol-1-Phosphate:Nadp 2-Oxidoreductase, EC 1.1.1.261
   NADP + DL-Glyceryl 1-phosphate <=> NADPH + H+ + Glycerone-phosphate  (cytosol)
   Genes: rbp:B6259_00975 or pft:JBW_00972

8. Phsophatidyl-L-serine carboxy-lyase, EC 4.1.1.65
   ps_BS + H+ <=> CO2 + Phosphatidylethanolamine  (cytosol)
   Genes: lst:LSS_02669

9. Phosphatidylethanolamine phosphatidohydrolase, EC 3.1.4.4
   Phosphatidylethanolamine + H2O <=> 1,2-diacyl-sn-glycerol 3-phosphate + H+ + Aminoethanol  (cytosol)
   Genes: dex:HWD60_04795 or anc:GBB76_04050

10. Ethanolamine Ammonia-Lyase (Acetaldehyde-Forming), EC 4.3.1.7
   Aminoethanol => NH3 + Acetaldehyde  (cytosol)
   Genes: rho:RHOM_00340 or rho:RHOM_00330 or tai:Taci_0070

11. Phosphatidylcholine phosphatidohydrolase, EC 3.1.4.4
   Lecithin + H2O <=> Choline + H+ + 1,2-diacyl-sn-glycerol 3-phosphate  (cytosol)
   Genes: dex:HWD60_04795 or anc:GBB76_04050

12. CTP:phosphatidate cytidyltransferase, EC 2.7.7.41
   CTP + 1,2-diacyl-sn-glycerol 3-phosphate <=> PPi + CDP-diacylglycerol  (cytosol)
   Genes: hsd:SD1D_0884 or css:Cst_c00810

13. CDPdiacylglycerol:sn-glycerol-3-phosphate 3-phosphatidyltransferase, EC 2.7.8.5
   CDP-diacylglycerol + Glycerol-3-phosphate <=> Phosphatidylglycerophosphate + CMP + H+  (cytosol)
   Genes: rim:ROI_23560

14. S-Adenosyl-L-methionine:phosphatidylethanolamine N-methyltransferase, EC 2.1.1.17
   S-Adenosyl-L-methionine + Phosphatidylethanolamine <=> Phosphatidyl-N-methylethanolamine + S-Adenosyl-homocysteine + H+  (cytosol)
   Genes: dmi:Desmer_1875

15. S-Adenosyl-L-Methionine:Phosphatidyl-N-Dimethylethanolamine N-Methyltransferase, EC 2.1.1.71
   Phosphatidyl-N-dimethylethanolamine + S-Adenosyl-L-methionine <=> S-Adenosyl-homocysteine + H+ + Lecithin  (cytosol)
   Genes: dmi:Desmer_1875

16. Phosphatidyl-N-Methylethanolamine N-Methyltransferase, EC 2.1.1.71
   S-Adenosyl-L-methionine + Phosphatidyl-N-methylethanolamine <=> S-Adenosyl-homocysteine + H+ + Phosphatidyl-N-dimethylethanolamine  (cytosol)
   Genes: dmi:Desmer_1875

17. Glycerophosphodiester phosphodiesterase (Glycerophosphoethanolamine), EC 3.1.4.2, 3.1.4.46
   Glycerophosphoethanolamine + H2O => H+ + Glycerol-3-phosphate + Aminoethanol  (cytosol)
   Genes: hsd:SD1D_0148 or rho:RHOM_00355 or cdf:CD630_16660 or laca:LAC1533_1150

18. CTP:sn-glycerol-3-phosphate cytidylyltransferase, EC 2.7.7.39
   CTP + Glycerol-3-phosphate <=> PPi + CDPglycerol  (cytosol)

19. Sn-Glycero-3-Phosphocholine Glycerophosphohydrolase, EC 3.1.4.2, 3.1.4.46
   Glycerophosphocholine + H2O => H+ + Glycerol-3-phosphate + Choline  (cytosol)
   Genes: hsd:SD1D_0148 or rho:RHOM_00355 or cdf:CD630_16660 or laca:LAC1533_1150

Subsystem: Glycerophospholipid metabolism